Hexose metabolism in Oreocharis arfaki

Class: Carbohydrate metabolism. Proteins placed by automatic annotation (unreviewed entries).

Member: aldose 1-epimerase (EC 5.1.3.3). Genes: Galm (OREARF_R11330, A0A7K6K4G8)
  alpha-D-glucose = beta-D-glucose [RHEA:10264]
  alpha-D-galactose = beta-D-galactose [RHEA:28675]
Member: hexokinase (EC 2.7.1.1); glucokinase (EC 2.7.1.2). Genes: Hk1_0 (OREARF_R08777, A0A7K6K7L5), Hk1_1 (OREARF_R08782, A0A7K6K7Z0), Hk2_0 (OREARF_R00846, A0A7K6KML1)
  D-glucose + ATP = D-glucose 6-phosphate + ADP + H(+) [RHEA:17825]
  a D-hexose + ATP = a D-hexose 6-phosphate + ADP + H(+) [RHEA:22740]
  D-fructose + ATP = D-fructose 6-phosphate + ADP + H(+) [RHEA:16125]
Member: hexokinase (EC 2.7.1.1); glucokinase (EC 2.7.1.2). Genes: Gck (OREARF_R07178, A0A7K6JPX5), Hk2_1 (OREARF_R00925, A0A7K6KPP7)
  D-glucose + ATP = D-glucose 6-phosphate + ADP + H(+) [RHEA:17825]
  a D-hexose + ATP = a D-hexose 6-phosphate + ADP + H(+) [RHEA:22740]
  D-fructose + ATP = D-fructose 6-phosphate + ADP + H(+) [RHEA:16125]
  D-mannose + ATP = D-mannose 6-phosphate + ADP + H(+) [RHEA:11028]
